One subsystem of phaeogem Pelvetia canaliculata, a genome-scale metabolic model of Pelvetia canaliculata: 8 reactions and 28 genes.

1. ATP:(R)-glycerate 3-phosphotransferase
   D-glycerate + ATP → H+ + 3-phospho-D-glycerate + ADP  (cytosol)
   Genes: P_canaliculata_contig69717_20441_1

2. glycerate dehydrogenase
   NAD+ + D-glycerate ⇌ H+ + hydroxypyruvate + NADH  (cytosol)
   Genes: (P_canaliculata_contig7458_21055_1) or (P_canaliculata_contig18107_9184_1)

3. L-Serine:glyoxylate aminotransferase
   glyoxylate + L-serine ⇌ hydroxypyruvate + glycine  (cytosol)
   Genes: P_canaliculata_contig2416_11590_1

4. glycine synthase
   glycine + a tetrahydrofolate + NAD+ ⇌ a 5,10-methylenetetrahydrofolate + ammonium + CO2 + NADH  (cytosol)
   Genes: (P_canaliculata_contig14284_5495_1 and P_canaliculata_contig1471_5947_1) or (P_canaliculata_contig708_20586_1)

5. 5,10-Methylenetetrahydrofolate:glycine hydroxymethyltransferase
   L-serine + a tetrahydrofolate ⇌ glycine + a 5,10-methylenetetrahydrofolate + H2O  (cytosol)
   Genes: (P_canaliculata_contig2858_13083_1) or (P_canaliculata_contig6364_19736_1) or (P_canaliculata_contig37445_15269_1) or (P_canaliculata_contig1471_5947_1) or (P_canaliculata_contig3347_14366_1) or (P_canaliculata_contig9293_23291_1)

6. Glycine:2-oxoglutarate aminotransferase
   glycine + 2-oxoglutarate ⇌ glyoxylate + L-glutamate  (cytosol)
   Genes: (P_canaliculata_contig1006_128_1 and P_canaliculata_contig3043_13639_1) or (P_canaliculata_contig417_16142_1) or (P_canaliculata_contig83_22070_1)

7. phosphoglycolate phosphatase
   H2O + 2-phosphoglycolate → glycolate + phosphate  (cytosol)
   Genes: (P_canaliculata_contig21431_10615_1) or (P_canaliculata_contig15921_7335_1) or (P_canaliculata_contig14813_6092_1) or (P_canaliculata_contig1740_8794_1 and P_canaliculata_contig14813_6092_1 and P_canaliculata_contig64203_19806_1) or (P_canaliculata_contig15921_7335_1 and P_canaliculata_contig42_16206_1) or (P_canaliculata_contig64203_19806_1) or (P_canaliculata_contig408_15941_1)

8. (S)-2-Hydroxy-acid:oxygen 2-oxidoreductase
   glycolate + dioxygen → glyoxylate + hydrogen peroxide  (cytosol)
   Genes: (P_canaliculata_contig7666_21297_1 and P_canaliculata_contig35_14706_1 and P_canaliculata_contig1792_9087_1) or (P_canaliculata_contig7666_21297_1 and P_canaliculata_contig1792_9087_1) or (P_canaliculata_contig7666_21297_1) or (P_canaliculata_contig1792_9087_1) or (P_canaliculata_contig5181_18016_1) or (P_canaliculata_contig51_17859_1)

Genes: P_canaliculata_contig14284_5495_1, P_canaliculata_contig1471_5947_1, P_canaliculata_contig708_20586_1, P_canaliculata_contig69717_20441_1, P_canaliculata_contig7458_21055_1, P_canaliculata_contig18107_9184_1, P_canaliculata_contig1006_128_1, P_canaliculata_contig3043_13639_1, P_canaliculata_contig417_16142_1, P_canaliculata_contig83_22070_1, P_canaliculata_contig2858_13083_1, P_canaliculata_contig6364_19736_1, P_canaliculata_contig37445_15269_1, P_canaliculata_contig3347_14366_1, P_canaliculata_contig9293_23291_1, P_canaliculata_contig21431_10615_1, P_canaliculata_contig15921_7335_1, P_canaliculata_contig14813_6092_1, P_canaliculata_contig1740_8794_1, P_canaliculata_contig64203_19806_1, P_canaliculata_contig42_16206_1, P_canaliculata_contig408_15941_1, P_canaliculata_contig7666_21297_1, P_canaliculata_contig35_14706_1, P_canaliculata_contig1792_9087_1, P_canaliculata_contig5181_18016_1, P_canaliculata_contig51_17859_1, P_canaliculata_contig2416_11590_1

Subsystem: photorespiration